# DNA replication - Psychrobacter raelei
KEGG pathway prae03030
Organism: Psychrobacter raelei (Prokaryotes > Bacteria > other Gammaproteobacteria > Psychrobacter)
The steps and any description are KEGG's general ones. This genome's genes are matched to them by orthology.
Only part of this genome's gene assignments is listed here.
Class: Genetic Information Processing > Replication and repair

[Genes]
* ligA (MN210_03060): DNA ligase (NAD+) [K01972; EC 6.5.1.2]
* polA (MN210_14180): DNA polymerase I [K02335; EC 2.7.7.7]
* dnaE (MN210_08600): DNA polymerase III subunit alpha [K02337; EC 2.7.7.7]
* dnaN (MN210_17420): DNA polymerase III subunit beta [K02338; EC 2.7.7.7]
* dnaX (MN210_09480): DNA polymerase III subunit gamma/tau [K02343; EC 2.7.7.7]
* ssb (MN210_13770): single-strand DNA-binding protein [K03111]
